Organism: Chlamydomonas reinhardtii
Source: MapMan bin assignment (PLAZA 5.0)

Genes assigned to this bin (1):
- CHLRE_12g551950v5 (uncharacterized protein)

MapMan bin: Protein translocation > chloroplast > thylakoid membrane SRP insertion system > TIC-to-SRP handover factor (LTD)
Identifier: 23.1.7.1
Parent bin: Protein translocation > chloroplast > thylakoid membrane SRP insertion system
